Pathway: Glutathione metabolism - Haemophilus aegyptius
KEGG pathway haeg00480
Organism: Haemophilus aegyptius (Prokaryotes > Bacteria > other Gammaproteobacteria > Haemophilus)
The steps and any description are KEGG's general ones. This genome's genes are matched to them by orthology.
Class: Metabolism > Metabolism of other amino acids

[Reactions]
- 5-Oxoproline => L-Glutamate. ATP + 5-Oxoproline + 2 H2O <=> ADP + Orthophosphate + L-Glutamate (R00251, EC 3.5.2.9). Catalysed by 5-oxoprolinase (ATP-hydrolysing) subunit A: NCTC8502_01910; 5-oxoprolinase (ATP-hydrolysing) subunit B: kipI (NCTC8502_01912); 5-oxoprolinase (ATP-hydrolysing) subunit C: NCTC8502_01911.
- NADPH + Glutathione disulfide => NADP+ + Glutathione. 2 Glutathione + NADP+ <=> Glutathione disulfide + NADPH + H+ (R00115, EC 1.8.1.7). Catalysed by glutathione reductase (NADPH): gor (NCTC8502_01077).
- Cys-Gly => Glycine + L-Cysteine. Cys-Gly + H2O <=> L-Cysteine + Glycine (R00899, EC 3.4.11.1, 3.4.11.2, 3.4.11.23, 3.4.13.-). Catalysed by leucyl aminopeptidase: pepA (NCTC8502_01889); aminopeptidase N: pepN (NCTC8502_01386); dipeptidase D: pepD (NCTC8502_00529); PepB aminopeptidase: pepB (NCTC8502_00129).
- RX + Glutathione => R-S-Glutathione. RX + Glutathione <=> Halide + R-S-Glutathione (R03522, EC 2.5.1.18). Catalysed by glutathione S-transferase: gst (NCTC8502_01132).
- R-S-Cysteinylglycine => S-Substituted L-cysteine + Glycine. R-S-Cysteinylglycine + H2O <=> S-Substituted L-cysteine + Glycine (R04951, EC 3.4.11.1, 3.4.11.2, 3.4.11.23, 3.4.13.-). Catalysed by leucyl aminopeptidase: pepA; aminopeptidase N: pepN; dipeptidase D: pepD; PepB aminopeptidase: pepB.
- Glutathione => Glutathione disulfide. 2 Glutathione + ROOH <=> Glutathione disulfide + H2O + ROH (R12578, EC 1.11.1.27). Catalysed by glutathione-dependent peroxiredoxin: NCTC8502_00566.
- NADP+ => NADPH. 6-Phospho-D-gluconate + NADP+ <=> D-Ribulose 5-phosphate + CO2 + NADPH + H+ (R01528, EC 1.1.1.44). Catalysed by 6-phosphogluconate dehydrogenase: gnd (NCTC8502_00584).
- NADP+ => NADPH. beta-D-Glucose 6-phosphate + NADP+ <=> D-Glucono-1,5-lactone 6-phosphate + NADPH + H+ (R02736, EC 1.1.1.363, 1.1.1.49). Catalysed by glucose-6-phosphate 1-dehydrogenase: zwf (NCTC8502_00580).
